# Cyanoamino acid metabolism - Pyrobaculum islandicum
KEGG pathway pis00460
Organism: Pyrobaculum islandicum (Prokaryotes > Archaea > Thermoproteota > Pyrobaculum)
Genes are placed on KEGG's reference pathway by orthology. The organism may not use every step.
Only part of this genome's gene assignments is listed here.
Class: Metabolism > Metabolism of other amino acids

## Reactions
* L-Asparagine => L-Aspartate. L-Asparagine + H2O <=> L-Aspartate + Ammonia (R00485, EC 3.5.1.1). Catalysed by L-asparaginase / beta-aspartyl-peptidase: Pisl_0908.
* 3-Cyano-L-alanine => gamma-Glutamyl-beta-cyanoalanine. 3-Cyano-L-alanine + L-Glutamate <=> gamma-Glutamyl-beta-cyanoalanine + H2O (R03970, EC 2.3.2.2). Catalysed by gamma-glutamyltranspeptidase / glutathione hydrolase: Pisl_0601.
* 3-Aminopropiononitrile => gamma-Glutamyl-beta-aminopropiononitrile. 3-Aminopropiononitrile + L-Glutamate <=> gamma-Glutamyl-beta-aminopropiononitrile + H2O (R03971, EC 2.3.2.2). Catalysed by gamma-glutamyltranspeptidase / glutathione hydrolase: Pisl_0601.
* Dhurrin => (S)-4-Hydroxymandelonitrile. Dhurrin + H2O <=> (S)-4-Hydroxymandelonitrile + beta-D-Glucose (R10035, EC 3.2.1.21). Catalysed by beta-glucosidase: Pisl_1708.
* Glycine <=> L-Serine. 5,10-Methylenetetrahydrofolate + Glycine + H2O <=> Tetrahydrofolate + L-Serine (R00945, EC 2.1.2.1). Catalysed by glycine hydroxymethyltransferase: Pisl_1090.
* Prunasin => Mandelonitrile. Prunasin + H2O <=> Mandelonitrile + D-Glucose (R02558, EC 3.2.1.21). Catalysed by beta-glucosidase: Pisl_1708.
* Amygdalin => Prunasin. Prunasin + D-Glucose <=> Amygdalin + H2O (R02985, EC 3.2.1.21). Catalysed by beta-glucosidase: Pisl_1708.
* Lotaustralin => (2R)-2-Hydroxy-2-methylbutanenitrile. Lotaustralin + H2O <=> (2R)-2-Hydroxy-2-methylbutanenitrile + beta-D-Glucose (R10039, EC 3.2.1.21). Catalysed by beta-glucosidase: Pisl_1708.
* Linamarin => Acetone cyanohydrin. Linamarin + H2O <=> Acetone cyanohydrin + beta-D-Glucose (R10040, EC 3.2.1.21). Catalysed by beta-glucosidase: Pisl_1708.
